Minicystis-rosea (paromita98/RECONSTRUCTION-OF-GENOME-SCALE-METABOLIC-MODEL): tunicamycin biosynthesis
Organism: Minicystis rosea
30 reactions and 1 gene.

- H2O + NAD → 2 H+ + AMP + Nicotinamide ribonucleotide in the cytosol. NAD+ phosphohydrolase (EC 3.6.1.22), encoded by NZ_CP016211_1_2247476_2246742.
- H2O + Nicotinamide ribonucleotide → Phosphate + N-Ribosylnicotinamide in the cytosol. Nicotinamide ribonucleotide phosphohydrolase (EC 3.1.3.5), no gene assigned.
- H2O + FAD → 2 H+ + AMP + FMN in the cytosol. FAD nucleotidohydrolase (EC 3.6.1.9, 3.6.1.19), no gene assigned.
- H2O + AMP → Phosphate + Adenosine in the cytosol. Adenosine 5'-monophosphate phosphohydrolase (EC 3.1.3.5), no gene assigned.
- H2O + UDP-glucose → 2 H+ + UMP + Glucose-1-phosphate in the cytosol. UDP-glucose glucophosphohydrolase (EC 3.6.1.9, 3.6.1.19), no gene assigned.
- H2O + UMP → Phosphate + Uridine in the cytosol. Uridine 5'-monophosphate phosphohydrolase (EC 3.1.3.5), no gene assigned.
- H2O + GTP → 2 H+ + PPi + GMP in the cytosol. GTP diphosphohydrolase (diphosphate-forming) (EC 3.6.1.9, 3.6.1.19), no gene assigned.
- H2O + GMP → Phosphate + Guanosine in the cytosol. Guanosine 5'-monophosphate phosphohydrolase (EC 3.1.3.5), no gene assigned.
- H2O + 3-phosphoadenylylsulfate → 2 H+ + Adenosine 3-5-bisphosphate + Sulfate in the cytosol. 3'-phosphoadenylyl-sulfate sulfohydrolase (EC 3.6.1.9, 3.6.1.19), no gene assigned.
- H2O + CMP → Phosphate + Cytidine in the cytosol. Cytidine-5'-monophosphate phosphohydrolase (EC 3.1.3.5), no gene assigned.
- H2O + UTP → 2 H+ + PPi + UMP in the cytosol. Uridine triphosphate pyrophosphohydrolase (EC 3.6.1.9, 3.6.1.19), no gene assigned.
- H2O + ITP → 2 H+ + PPi + IMP in the cytosol. Inosine 5'-triphosphate pyrophosphohydrolase (EC 3.6.1.9, 3.6.1.19), no gene assigned.
- H2O + IMP → Phosphate + Inosine in the cytosol. Inosine 5'-monophosphate phosphohydrolase (EC 3.1.3.5), no gene assigned.
- H2O + dTMP → Phosphate + Thymidine in the cytosol. Thymidylate 5'-phosphohydrolase (EC 3.1.3.5), no gene assigned.
- H2O + dCMP → Phosphate + Deoxycytidine in the cytosol. 2'-Deoxycytidine 5'-monophosphate phosphohydrolase (EC 3.1.3.5), no gene assigned.
- H2O + dGTP → 2 H+ + PPi + dGMP in the cytosol. 2'-Deoxyguanosine 5'-triphosphate diphosphohydrolase (EC 3.6.1.9, 3.6.1.19), no gene assigned.
- H2O + dGMP → Phosphate + Deoxyguanosine in the cytosol. 2'-Deoxyguanosine 5'-monophosphate phosphohydrolase (EC 3.1.3.5), no gene assigned.
- H2O + dAMP → Phosphate + Deoxyadenosine in the cytosol. 2'-Deoxyadenosine 5'-monophosphate phosphohydrolase (EC 3.1.3.5), no gene assigned.
- H2O + dUTP → 2 H+ + PPi + dUMP in the cytosol. dUTP nucleotidohydrolase (EC 3.6.1.9, 3.6.1.19), no gene assigned.
- H2O + dUMP → Phosphate + Deoxyuridine in the cytosol. 2'-Deoxyuridine 5'-monophosphate phosphohydrolase (EC 3.1.3.5), no gene assigned.
- H2O + XTP → 2 H+ + PPi + XMP in the cytosol. XTP pyrophosphohydrolase (EC 3.6.1.9, 3.6.1.19), no gene assigned.
- H2O + XMP → Phosphate + Xanthosine in the cytosol. Xanthosine 5'-phosphate phosphohydrolase (EC 3.1.3.5), no gene assigned.
- H2O + Deamido-NAD → 2 H+ + AMP + Nicotinate ribonucleotide in the cytosol. Deamino-NAD+ nucleotidohydrolase (EC 3.6.1.22), encoded by NZ_CP016211_1_2247476_2246742.
- H2O + Nicotinate ribonucleotide → Phosphate + Nicotinate D-ribonucleoside in the cytosol. Nicotinate D-ribonucleotide phosphohydrolase (EC 3.1.3.5), no gene assigned.
- H2O + Dephospho-CoA → 2 H+ + AMP + Phosphopantetheine in the cytosol. Dephospho-CoA nucleotidohydrolase (EC 3.6.1.9, 3.6.1.19), no gene assigned.
- H2O + dITP → 2 H+ + PPi + dIMP in the cytosol. 2'-Deoxyinosine-5'-triphosphate pyrophosphohydrolase (EC 3.6.1.9, 3.6.1.19), no gene assigned.
- H2O + dIMP → Phosphate + Deoxyinosine in the cytosol. 5'-nucleotidase (dIMP) (EC 3.1.3.5), no gene assigned.
- H2O + 5'-Ribonucleotide → H+ + Phosphate + Ribonucleoside in the cytosol. 5'-ribonucleotide phosphohydrolase (EC 3.1.3.5), no gene assigned.
- H2O + Dinucleotide → 2 Mononucleotide in the cytosol. Dinucleotide nucleotidohydrolase (EC 3.6.1.9, 3.6.1.19), no gene assigned.
- H2O + 6-Thioinosine-5'-triphosphate → H+ + PPi + 6-Thioinosine 5'-monophosphate in the cytosol. inosine triphosphate pyrophosphatase (EC 3.6.1.9, 3.6.1.19), no gene assigned.